Tyrosine metabolism in Actibacterium mucosum KCTC 23349
Subsystem of EMBL GEMs Actibacterium mucosum KCTC 23349, a genome-scale metabolic model of Actibacterium mucosum KCTC 23349. It holds 6 reactions and 5 genes.
The model file names no subsystems; reactions are grouped by the subsystem or pathway that their identifiers have in BiGG, VMH, KEGG or MetaCyc, so a group may be only a fragment of its pathway.

1. 4 Hydroxyphenylpyruvateoxygen oxidoreductase, EC 1.13.11.27
   3-(4-Hydroxyphenyl)pyruvate + O2 -> CO2 + Homogentisate  (cytosol)
   Genes: WP_035258957.1

2. Homogentisateoxygen 1 2 oxidoreductase  decyclizing, EC 1.13.11.5
   O2 + Homogentisate -> H+ + 4 Maleylacetoacetate  (cytosol)
   Genes: WP_035258269.1

3. Maleylacetoacetate isomerase, EC 5.2.1.2
   4 Maleylacetoacetate -> 4 Fumarylacetoacetate  (cytosol)
   Genes: WP_035258273.1

4. Fumarylacetoacetase, EC 3.7.1.2
   H2O + 4 Fumarylacetoacetate -> Acetoacetate + Fumarate + H+  (cytosol)
   Genes: WP_035258274.1

5. 5 carboxymethyl 2 hydroxymuconate delta isomerase, EC 5.3.3.10
   5-Carboxymethyl-2-hydroxymuconate -> 5-Carboxy-2-oxohept-3-enedioate  (cytosol)

6. 2-hydroxyhepta-2,4-diene-1,7-dioate isomerase
   2-Hydroxyhepta-2-4-dienedioate <-> 2-Oxohept-3-ene-1,7-dioate  (cytosol)
   Genes: WP_035262979.1

Genes: WP_035258957.1, WP_035258274.1, WP_035258269.1, WP_035262979.1, WP_035258273.1